Organism: Planococcus rifietoensis. Proteins placed by automatic annotation (unreviewed entries).

Other members. Genes: AUC31_03675 (A0A0U2XWF3)

Pathway: acetoin degradation (ketone degradation) in Planococcus rifietoensis.
